# Protein biosynthesis > organelle machinery > mitochondrial ribosome > large ribosomal subunit proteome > component mtRPL23

Organism: Calamus simplicifolius
Source: MapMan bin assignment (PLAZA 5.0)

Genes assigned to this bin (7):
CALSI_Maker00014086 CALSI_Maker00023470 CALSI_Maker00028441 CALSI_Maker00038103 CALSI_Maker00038106 CALSI_Maker00038915 CALSI_Maker00038918

Identifier: 17.7.1.1.22
Parent bin: Protein biosynthesis > organelle machinery > mitochondrial ribosome > large ribosomal subunit proteome
